D-xylose degradation I

Organism: Glycine max
Source: SoyCyc table of 20230103 (computationally predicted pathway/genome database)

Steps:
1. α-D-xylopyranose <=> α-D-xylulofuranose (EC 5.3.1.5; XYLISOM-RXN)
   enzyme: xylose isomerase, encoded by Glyma.17G066200
2. D-xylulose + ATP => H+ + D-xylulose 5-phosphate + ADP (EC 2.7.1.17; XYLULOKIN-RXN)
   enzyme: xylulokinase, encoded by Glyma.04G088400, Glyma.06G090401

Genes (3): Glyma.17G066200, Glyma.04G088400, Glyma.06G090401

Identifier: XYLCAT-PWY
Synonyms: D-xylose catabolism
Pathway class: D-xylose Degradation
Linked pathways: D-xylulose 5-phosphate -> pentose phosphate pathway (non-oxidative branch)
Evidence in the reference record: experimental
